EMBL GEMs Prevotella corporis DSM 18810 JCM 8529: Nucleotide Salvage Pathway
Organism: Prevotella corporis DSM 18810 JCM 8529
92 reactions and 39 genes.
The model file names no subsystems; reactions are grouped by the subsystem or pathway that their identifiers have in BiGG, VMH, KEGG or MetaCyc, so a group may be only a fragment of its pathway.

1. 2',3'-cyclic-nucleotide phosphodiesterase (UMP) (periplasm) (23PDE2pp), EC 3.1.4.16
   2',3'-Cyclic UMP + H2O → 3'-UMP + H+  (periplasm)
   Genes: H515_RS0103415 [WP_025875516_1]

2. 3'-nucleotidase (UMP) (periplasm) (3NTD2pp), EC 3.1.3.6
   3'-UMP + H2O → Phosphate + Uridine  (periplasm)
   Genes: H515_RS0103415 [WP_025875516_1]

3. 2',3'-cyclic-nucleotide phosphodiesterase (CMP) (periplasm) (23PDE4pp), EC 3.1.4.16
   2',3'-Cyclic CMP + H2O → 3'-cmp + H+  (periplasm)
   Genes: H515_RS0103415 [WP_025875516_1]

4. 3'-nucleotidase (CMP) (periplasm) (3NTD4pp), EC 3.1.3.6
   3'-cmp + H2O → Cytidine + Phosphate  (periplasm)
   Genes: H515_RS0103415 [WP_025875516_1]

5. 2',3'-cyclic-nucleotide phosphodiesterase (AMP) (periplasm) (23PDE7pp), EC 3.1.4.16
   2',3'-Cyclic AMP + H2O → 3'-AMP + H+  (periplasm)
   Genes: H515_RS0103415 [WP_025875516_1]

6. 3'-nucleotidase (AMP) (periplasm) (3NTD7pp), EC 3.1.3.6
   3'-AMP + H2O → Adenosine + Phosphate  (periplasm)
   Genes: H515_RS0103415 [WP_025875516_1]

7. 2',3'-cyclic-nucleotide phosphodiesterase (GMP) (periplasm) (23PDE9pp), EC 3.1.4.16
   2',3'-Cyclic GMP + H2O → 3'-GMP + H+  (periplasm)
   Genes: H515_RS0103415 [WP_025875516_1]

8. 3'-nucleotidase (GMP) (periplasm) (3NTD9pp), EC 3.1.3.6
   3'-GMP + H2O → Guanosine + Phosphate  (periplasm)
   Genes: H515_RS0103415 [WP_025875516_1]

9. Adenylate kinase (ADK1), EC 2.7.4.3
   AMP + ATP ⇌ 2 ADP  (cytosol)
   Genes: H515_RS0105055 [WP_025876150_1]

10. Adentylate kinase (GTP) (ADK3), EC 2.7.4.4
   AMP + GTP ⇌ ADP + GDP  (cytosol)
   Genes: gmk [WP_025875075_1] or H515_RS0105055 [WP_025876150_1]

11. Ap4A synthetase (AP4AS), EC 2.7.7
   2 ATP + H+ → P1,P4-Bis(5'-adenosyl) tetraphosphate + Diphosphate  (cytosol)
   Genes: lysS [WP_025876230_1]

12. Ap4A hydrolase (AP4AH), EC 3.6.1.41
   P1,P4-Bis(5'-adenosyl) tetraphosphate + H2O → 2 ADP + 2 H+  (cytosol)

13. ATP amine hydrolysis (spontaneous) (ATPHs), EC 3.5.4.18
   ATP + H+ + H2O → ITP + Ammonium  (cytosol)
   Genes: none (spontaneous)

14. Adentylate kinase (ITP) (ADK4)
   AMP + ITP ⇌ ADP + IDP  (cytosol)
   Genes: H515_RS0105055 [WP_025876150_1]

15. Nucleoside-triphosphatase (ITP) (NTP10), EC 3.6.1.5
   H2O + ITP → H+ + IDP + Phosphate  (cytosol)
   Genes: rsgA [WP_025876246_1]

16. Nucleoside triphosphate pyrophosphorylase (itp) (NTPP9), EC 3.6.1.8
   H2O + ITP → H+ + IMP + Diphosphate  (cytosol)
   Genes: H515_RS0101515 [WP_025875958_1]

17. 5'-nucleotidase (IMP) (NTD11), EC 3.1.3.5
   H2O + IMP → Inosine + Phosphate  (cytosol)
   Genes: H515_RS13020 [WP_025876140_1] or surE [WP_025876266_1]

18. Purine-nucleoside phosphorylase (Inosine) (PUNP5), EC 2.4.2.15
   Inosine + Phosphate ⇌ Hypoxanthine + Alpha-D-Ribose 1-phosphate  (cytosol)
   Genes: H515_RS0111695 [WP_036890522_1] or H515_RS0108410 [WP_081410142_1]

19. Hypoxanthine phosphoribosyltransferase (Hypoxanthine) (HXPRT), EC 2.4.2.8
   Hypoxanthine + 5-Phospho-alpha-D-ribose 1-diphosphate → IMP + Diphosphate  (cytosol)
   Genes: hpt [WP_025876152_1]

20. Purine-nucleoside phosphorylase (Deoxyinosine) (PUNP6), EC 2.4.2.4
   Deoxyinosine + Phosphate ⇌ 2-Deoxy-D-ribose 1-phosphate + Hypoxanthine  (cytosol)
   Genes: H515_RS0111695 [WP_036890522_1] or H515_RS0108410 [WP_081410142_1]

21. Deoxyuridine phosphorylase (DURIPP), EC 2.4.2.4
   Deoxyuridine + Phosphate ⇌ 2-Deoxy-D-ribose 1-phosphate + Uracil  (cytosol)
   Genes: H515_RS0111695 [WP_036890522_1] or H515_RS0108410 [WP_081410142_1]

22. Purine-nucleoside phosphorylase (Deoxyadenosine) (PUNP2), EC 2.4.2.1
   Deoxyadenosine + Phosphate ⇌ 2-Deoxy-D-ribose 1-phosphate + Adenine  (cytosol)
   Genes: H515_RS0111695 [WP_036890522_1] or H515_RS0108410 [WP_081410142_1]

23. Purine-nucleoside phosphorylase (Deoxyguanosine) (PUNP4), EC 2.4.2.4
   Deoxyguanosine + Phosphate ⇌ 2-Deoxy-D-ribose 1-phosphate + Guanine  (cytosol)
   Genes: H515_RS0111695 [WP_036890522_1] or H515_RS0108410 [WP_081410142_1]

24. Thymidine phosphorylase (TMDPP), EC 2.4.2.4
   Phosphate + Thymidine ⇌ 2-Deoxy-D-ribose 1-phosphate + Thymine  (cytosol)

25. Guanine deaminase (GUAD), EC 3.5.4.3
   Guanine + H+ + H2O → Ammonium + Xanthine  (cytosol)
   Genes: H515_RS0105290 [WP_025876219_1]

26. Purine-nucleoside phosphorylase (Xanthosine) (PUNP7), EC 2.4.2.1
   Phosphate + Xanthosine ⇌ Alpha-D-Ribose 1-phosphate + Xanthine  (cytosol)
   Genes: H515_RS0111695 [WP_036890522_1] or H515_RS0108410 [WP_081410142_1]

27. Purine-nucleoside phosphorylase (Adenosine) (PUNP1), EC 2.4.2.1
   Adenosine + Phosphate ⇌ Adenine + Alpha-D-Ribose 1-phosphate  (cytosol)
   Genes: H515_RS0111695 [WP_036890522_1] or H515_RS0108410 [WP_081410142_1]

28. Adenine phosphoribosyltransferase (ADPT), EC 2.4.2.8
   Adenine + 5-Phospho-alpha-D-ribose 1-diphosphate → AMP + Diphosphate  (cytosol)
   Genes: H515_RS0101610 [WP_025875932_1]

29. Purine-nucleoside phosphorylase (Guanosine) (PUNP3), EC 2.4.2.15
   Guanosine + Phosphate ⇌ Guanine + Alpha-D-Ribose 1-phosphate  (cytosol)
   Genes: H515_RS0111695 [WP_036890522_1] or H515_RS0108410 [WP_081410142_1]

30. Guanine phosphoribosyltransferase (GUAPRT), EC 2.4.2.8
   Guanine + 5-Phospho-alpha-D-ribose 1-diphosphate → GMP + Diphosphate  (cytosol)
   Genes: H515_RS0101610 [WP_025875932_1] or hpt [WP_025876152_1]

31. Guanylate kinase (GMP:ATP) (GK1), EC 2.7.4.8
   ATP + GMP ⇌ ADP + GDP  (cytosol)
   Genes: gmk [WP_025875075_1]

32. 5'-nucleotidase (GMP) (NTD9), EC 3.1.3.5
   GMP + H2O → Guanosine + Phosphate  (cytosol)
   Genes: H515_RS13020 [WP_025876140_1] or surE [WP_025876266_1]

33. Xanthine phosphoribosyltransferase (XPPT), EC 2.4.2.8
   5-Phospho-alpha-D-ribose 1-diphosphate + Xanthine → Diphosphate + Xanthosine 5'-phosphate  (cytosol)
   Genes: xpt [WP_028901930_1]

34. 5'-nucleotidase (XMP) (NTD10), EC 3.1.3.5
   H2O + Xanthosine 5'-phosphate → Phosphate + Xanthosine  (cytosol)
   Genes: H515_RS13020 [WP_025876140_1] or surE [WP_025876266_1]

35. Uracil phosphoribosyltransferase (UPPRT), EC 2.4.2.9
   5-Phospho-alpha-D-ribose 1-diphosphate + Uracil → Diphosphate + UMP  (cytosol)
   Genes: upp [WP_025874756_1]

36. 5'-nucleotidase (UMP) (NTD2), EC 3.1.3.5
   H2O + UMP → Phosphate + Uridine  (cytosol)
   Genes: H515_RS13020 [WP_025876140_1] or surE [WP_025876266_1] or H515_RS0109915 [WP_025877938_1]

37. Uridine kinase  ATPUridine (URIK1), EC 2.7.1.48
   ATP + Uridine → ADP + H+ + UMP  (cytosol)
   Genes: udk [WP_025876187_1] or H515_RS0101235 [WP_036890487_1]

38. UMP kinase (UMPK), EC 2.7.4.4
   ATP + UMP ⇌ ADP + UDP  (cytosol)
   Genes: cmk [WP_025875572_1] or pyrH [WP_025877060_1]

39. Uridine kinase (GTP:Uridine) (URIK2), EC 2.7.1.48
   GTP + Uridine → GDP + H+ + UMP  (cytosol)
   Genes: udk [WP_025876187_1] or H515_RS0101235 [WP_036890487_1]

40. Cytosine deaminase (CSND), EC 3.5.4.1
   Cytosine + H+ + H2O → Ammonium + Uracil  (cytosol)
   Genes: H515_RS0107730 [WP_025877056_1]

41. Cytidylate kinase (CMP) (CYTK1), EC 2.7.4.25
   ATP + CMP ⇌ ADP + CDP  (cytosol)
   Genes: cmk [WP_025875572_1]

42. Ribonucleoside-diphosphate reductase (CDP) (RNDR3), EC 1.17.4.1
   CDP + Reduced thioredoxin → DCDP + H2O + Oxidized thioredoxin  (cytosol)
   Genes: H515_RS0110695 [WP_028901935_1] or trxA [WP_028901980_1]

43. Cytidylate kinase (dCMP) (CYTK2), EC 2.7.4.25
   ATP + DCMP ⇌ ADP + DCDP  (cytosol)
   Genes: cmk [WP_025875572_1]

44. Diguanylate cyclase (DGUNC)
   2 GTP → 2 Diphosphate + Cyclic diguanosine monophosphate  (cytosol)
   Genes: rprY [WP_025876074_1] or porX [WP_025876274_1] or H515_RS0104845 [WP_028901656_1] or H515_RS0106740 [WP_028901753_1]

45. GTP amine hydrolysis (spontaneous) (GTPHs)
   GTP + H+ + H2O → Ammonium + XTP  (cytosol)
   Genes: none (spontaneous)

46. Nucleoside triphosphate pyrophosphorylase (xtp) (NTPP11), EC 3.6.1.66
   H2O + XTP → H+ + Diphosphate + Xanthosine 5'-phosphate  (cytosol)
   Genes: H515_RS0101515 [WP_025875958_1]

47. Linear diguanylate phosphodiesterase (LDGUNPD)
   H2O + 5-Phosphoguanylyl(3->5)guanosine → 2 GMP + H+  (cytosol)

48. Malonic semialdehyde reductase (MSAR), EC 1.1.1.298
   H+ + Malonate semialdehyde + Nicotinamide adenine dinucleotide phosphate - reduced → 3-Hydroxypropanoate + Nicotinamide adenine dinucleotide phosphate  (cytosol)
   Genes: H515_RS0111550 [WP_025874919_1]

49. Nucleoside-diphosphate kinase (ATP:UDP) (NDPK2), EC 2.7.4.6
   ATP + UDP ⇌ ADP + UTP  (cytosol)

50. Nucleoside triphosphate pyrophosphorylase (utp) (NTPP8), EC 3.6.1.8
   H2O + UTP → H+ + Diphosphate + UMP  (cytosol)
   Genes: mazG [WP_025877084_1]

51. Ribonucleoside triphosphate reductase  UTP (RNTR4), EC 1.17.4.2
   Reduced thioredoxin + UTP → DUTP + H2O + Oxidized thioredoxin  (cytosol)
   Genes: nrdD [WP_028901553_1]

52. DUTP diphosphatase (DUTPDP), EC 3.6.1.23
   DUTP + H2O → DUMP + H+ + Diphosphate  (cytosol)
   Genes: dut [WP_025876717_1]

53. 5'-nucleotidase (dUMP) (NTD1), EC 3.1.3.89
   DUMP + H2O → Deoxyuridine + Phosphate  (cytosol)
   Genes: H515_RS13020 [WP_025876140_1] or surE [WP_025876266_1] or H515_RS0109915 [WP_025877938_1]

54. Deoxyuridine kinase (ATP:Deoxyuridine) (DURIK1), EC 2.7.1.21
   ATP + Deoxyuridine → ADP + DUMP + H+  (cytosol)
   Genes: H515_RS0107665 [WP_028901804_1]

55. Thymidylate synthase (TMDS), EC 2.1.1.45
   DUMP + 5,10-Methylenetetrahydrofolate → 7,8-Dihydrofolate + DTMP  (cytosol)
   Genes: H515_RS0110895 [WP_025875559_1]

56. DTMP kinase (DTMPK), EC 2.7.4.9
   ATP + DTMP ⇌ ADP + DTDP  (cytosol)

57. Nucleoside-diphosphate kinase (ATP:dTDP) (NDPK4), EC 2.7.4.6
   ATP + DTDP ⇌ ADP + DTTP  (cytosol)

58. Nucleoside triphosphate pyrophosphorylase (dttp) (NTPP7), EC 3.6.1.19
   DTTP + H2O → DTMP + H+ + Diphosphate  (cytosol)
   Genes: mazG [WP_025877084_1]

59. 5'-nucleotidase (dTMP) (NTD5), EC 3.1.3.89
   DTMP + H2O → Phosphate + Thymidine  (cytosol)
   Genes: H515_RS13020 [WP_025876140_1] or surE [WP_025876266_1] or H515_RS0109915 [WP_025877938_1]

60. Thymidine kinase (ATP:thymidine) (TMDK1), EC 2.7.1.21
   ATP + Thymidine → ADP + DTMP + H+  (cytosol)
   Genes: H515_RS0107665 [WP_028901804_1]

61. Uridylate kinase (dUMP) (URIDK2r), EC 2.7.4.9
   ATP + DUMP ⇌ ADP + DUDP  (cytosol)
   Genes: cmk [WP_025875572_1] or pyrH [WP_025877060_1]

62. Nicotinate-nucleotide adenylyltransferase (NNATr), EC 2.7.7.18
   ATP + H+ + Nicotinate D-ribonucleotide ⇌ Deamino-NAD+ + Diphosphate  (cytosol)
   Genes: nadD [WP_025875073_1] or H515_RS0101725 [WP_025875902_1]

63. 5'-nucleotidase (CMP) (NTD4), EC 3.1.3.91
   CMP + H2O → Cytidine + Phosphate  (cytosol)
   Genes: H515_RS13020 [WP_025876140_1] or surE [WP_025876266_1]

64. Cytidine deaminase (CYTD), EC 3.5.4.5
   Cytidine + H+ + H2O → Ammonium + Uridine  (cytosol)
   Genes: cdd [WP_025874782_1]

65. ATP:cytidine 5'-phosphotransferase (CYTDK1), EC 2.7.1.48
   ATP + Cytidine → ADP + CMP + H+  (cytosol)
   Genes: udk [WP_025876187_1]

66. Cytidine kinase (GTP) (CYTDK2), EC 2.7.1.48
   Cytidine + GTP → CMP + GDP + H+  (cytosol)
   Genes: udk [WP_025876187_1] or H515_RS0101235 [WP_036890487_1]

67. 5'-nucleotidase (AMP) (NTD7), EC 3.1.3.5
   AMP + H2O → Adenosine + Phosphate  (cytosol)
   Genes: H515_RS13020 [WP_025876140_1] or surE [WP_025876266_1]

68. Adenosine kinase (ADNK1), EC 2.7.1.74
   Adenosine + ATP → ADP + AMP + H+  (cytosol)
   Genes: H515_RS0105055 [WP_025876150_1] or H515_RS0111735 [WP_028901991_1]

69. Nucleoside-triphosphatase (GTP) (NTP3), EC 3.6.5.6
   GTP + H2O → GDP + H+ + Phosphate  (cytosol)
   Genes: rsgA [WP_025876246_1]

70. Nucleoside-triphosphatase (CTP) (NTP5), EC 3.6.1.5
   CTP + H2O → CDP + H+ + Phosphate  (cytosol)
   Genes: rsgA [WP_025876246_1]

71. Nucleoside triphosphate pyrophosphorylase (gtp) (NTPP2), EC 3.6.1.8
   GTP + H2O → GMP + H+ + Diphosphate  (cytosol)
   Genes: mazG [WP_025877084_1]

72. Nucleoside triphosphate pyrophosphorylase (ctp) (NTPP4), EC 3.6.1.8
   CTP + H2O → CMP + H+ + Diphosphate  (cytosol)
   Genes: mazG [WP_025877084_1]

73. Nucleoside triphosphate pyrophosphorylase (atp) (NTPP6), EC 3.6.1.8
   ATP + H2O → AMP + H+ + Diphosphate  (cytosol)
   Genes: mazG [WP_025877084_1]

74. Ribonucleoside-diphosphate reductase (ADP) (RNDR1), EC 1.17.4.1
   ADP + Reduced thioredoxin → DADP + H2O + Oxidized thioredoxin  (cytosol)
   Genes: H515_RS0110695 [WP_028901935_1] or trxA [WP_028901980_1]

75. Deoxyadenylate kinase (DADK), EC 2.7.4.3
   ATP + DAMP ⇌ ADP + DADP  (cytosol)
   Genes: H515_RS0105055 [WP_025876150_1] or H515_RS0110585 [WP_025876292_1]

76. Ribonucleoside-diphosphate reductase (GDP) (RNDR2), EC 1.17.4.1
   GDP + Reduced thioredoxin → DGDP + H2O + Oxidized thioredoxin  (cytosol)
   Genes: H515_RS0110695 [WP_028901935_1] or trxA [WP_028901980_1]

77. Deoxyguanylate kinase (dGMP:ATP) (DGK1), EC 2.7.4.8
   ATP + DGMP ⇌ ADP + DGDP  (cytosol)
   Genes: gmk [WP_025875075_1]

78. Ribonucleoside-diphosphate reductase (UDP) (RNDR4), EC 1.17.4.1
   Reduced thioredoxin + UDP → DUDP + H2O + Oxidized thioredoxin  (cytosol)
   Genes: H515_RS0110695 [WP_028901935_1] or trxA [WP_028901980_1]

79. Ribonucleoside triphosphate reductase  ATP (RNTR1), EC 1.17.4.2
   ATP + Reduced thioredoxin → DATP + H2O + Oxidized thioredoxin  (cytosol)
   Genes: nrdD [WP_028901553_1]

80. DATP amine hydrolysis (spontaneous) (DATPHs)
   DATP + H+ + H2O → DITP + Ammonium  (cytosol)
   Genes: none (spontaneous)

81. Nucleoside triphosphate pyrophosphorylase (ditp) (NTPP10), EC 3.6.1.66
   DITP + H2O → DIMP + H+ + Diphosphate  (cytosol)
   Genes: H515_RS0101515 [WP_025875958_1]

82. 5'-nucleotidase (dIMP) (NTD12)
   DIMP + H2O → Deoxyinosine + Phosphate  (cytosol)
   Genes: surE [WP_025876266_1]

83. Nucleoside triphosphate pyrophosphorylase (datp) (NTPP5), EC 3.6.1.19
   DATP + H2O → DAMP + H+ + Diphosphate  (cytosol)
   Genes: mazG [WP_025877084_1]

84. 5'-nucleotidase (dAMP) (NTD6), EC 3.1.3.89
   DAMP + H2O → Deoxyadenosine + Phosphate  (cytosol)
   Genes: H515_RS13020 [WP_025876140_1] or surE [WP_025876266_1]

85. Ribonucleoside triphosphate reductase  GTP (RNTR2), EC 1.17.4.2
   GTP + Reduced thioredoxin → DGTP + H2O + Oxidized thioredoxin  (cytosol)
   Genes: nrdD [WP_028901553_1]

86. Nucleoside triphosphate pyrophosphorylase (dgtp) (NTPP1), EC 3.6.1.19
   DGTP + H2O → DGMP + H+ + Diphosphate  (cytosol)
   Genes: mazG [WP_025877084_1]

87. 5'-nucleotidase (dGMP) (NTD8), EC 3.1.3.89
   DGMP + H2O → Deoxyguanosine + Phosphate  (cytosol)
   Genes: H515_RS13020 [WP_025876140_1] or surE [WP_025876266_1]

88. Nucleoside triphosphate tripolyhydrolase (NTPTP1), EC 3.1.5.1
   DGTP + H2O → Deoxyguanosine + Inorganic triphosphate  (cytosol)
   Genes: dgt [WP_025876716_1]

89. Ribonucleoside triphosphate reductase  CTP (RNTR3), EC 1.17.4.2
   CTP + Reduced thioredoxin → DCTP + H2O + Oxidized thioredoxin  (cytosol)
   Genes: nrdD [WP_028901553_1]

90. Nucleoside triphosphate pyrophosphorylase (dctp) (NTPP3), EC 3.6.1.65
   DCTP + H2O → DCMP + H+ + Diphosphate  (cytosol)
   Genes: mazG [WP_025877084_1]

91. 5'-nucleotidase (dCMP) (NTD3), EC 3.1.3.89
   DCMP + H2O → Deoxycytidine + Phosphate  (cytosol)
   Genes: H515_RS13020 [WP_025876140_1] or surE [WP_025876266_1]

92. Deoxycytidine deaminase (DCYTD), EC 3.5.4.5
   Deoxycytidine + H+ + H2O → Deoxyuridine + Ammonium  (cytosol)
   Genes: cdd [WP_025874782_1]